Lysine biosynthesis - Luteibacter aegosomatis
KEGG pathway laeg00300
Organism: Luteibacter aegosomatis (Prokaryotes > Bacteria > other Gammaproteobacteria > Luteibacter)
Derived from the reference map by orthology, which does not show that the pathway is active here.
Only part of this genome's gene assignments is listed here.
Class: Metabolism > Amino acid metabolism

Lysine biosynthesis, succinyl-DAP pathway, aspartate => lysine (module M00016, complete in this genome)
1. L-Aspartate => 4-Phospho-L-aspartate. Reaction R00480.
2. 4-Phospho-L-aspartate => L-Aspartate 4-semialdehyde. Reaction R02291.
3. L-Aspartate 4-semialdehyde => (2S,4S)-4-Hydroxy-2,3,4,5-tetrahydrodipicolinate. L-Aspartate 4-semialdehyde + Pyruvate <=> (2S,4S)-4-Hydroxy-2,3,4,5-tetrahydrodipicolinate + H2O (R10147, EC 4.3.3.7). Catalysed by 4-hydroxy-tetrahydrodipicolinate synthase: dapA (L2Y94_13725).
4. (2S,4S)-4-Hydroxy-2,3,4,5-tetrahydrodipicolinate => 2,3,4,5-Tetrahydrodipicolinate. 2,3,4,5-Tetrahydrodipicolinate + NAD+ + H2O <=> (2S,4S)-4-Hydroxy-2,3,4,5-tetrahydrodipicolinate + NADH + H+ (R04198, EC 1.17.1.8). Catalysed by 4-hydroxy-tetrahydrodipicolinate reductase: dapB (L2Y94_09025). Alternatively: 2,3,4,5-Tetrahydrodipicolinate + NADP+ + H2O <=> (2S,4S)-4-Hydroxy-2,3,4,5-tetrahydrodipicolinate + NADPH + H+ (R04199, EC 1.17.1.8). Catalysed by 4-hydroxy-tetrahydrodipicolinate reductase: dapB.
5. 2,3,4,5-Tetrahydrodipicolinate => N-Succinyl-2-L-amino-6-oxoheptanedioate. Succinyl-CoA + 2,3,4,5-Tetrahydrodipicolinate + H2O <=> CoA + N-Succinyl-2-L-amino-6-oxoheptanedioate (R04365, EC 2.3.1.117). Catalysed by 2,3,4,5-tetrahydropyridine-2,6-dicarboxylate N-succinyltransferase: dapD (L2Y94_05300).
6. N-Succinyl-2-L-amino-6-oxoheptanedioate <=> N-Succinyl-LL-2,6-diaminoheptanedioate. N-Succinyl-LL-2,6-diaminoheptanedioate + 2-Oxoglutarate <=> N-Succinyl-2-L-amino-6-oxoheptanedioate + L-Glutamate (R04475, EC 2.6.1.17). Catalysed by acetylornithine/N-succinyldiaminopimelate aminotransferase: L2Y94_02925.
7. N-Succinyl-LL-2,6-diaminoheptanedioate => LL-2,6-Diaminoheptanedioate. N-Succinyl-LL-2,6-diaminoheptanedioate + H2O <=> Succinate + LL-2,6-Diaminoheptanedioate (R02734, EC 3.5.1.18). Catalysed by succinyl-diaminopimelate desuccinylase: dapE (L2Y94_05310).
8. LL-2,6-Diaminoheptanedioate <=> meso-2,6-Diaminoheptanedioate (R02735, EC 5.1.1.7). Catalysed by diaminopimelate epimerase: dapF (L2Y94_21100).
9. meso-2,6-Diaminoheptanedioate => L-Lysine. meso-2,6-Diaminoheptanedioate <=> L-Lysine + CO2 (R00451, EC 4.1.1.20). Catalysed by diaminopimelate decarboxylase: L2Y94_11590.

Further reactions
  meso-2,6-Diaminoheptanedioate => UDP-N-acetylmuramoyl-L-alanyl-gamma-D-glutamyl-meso-2,6-diaminopimelate. ATP + UDP-N-acetylmuramoyl-L-alanyl-D-glutamate + meso-2,6-Diaminoheptanedioate <=> ADP + Orthophosphate + UDP-N-acetylmuramoyl-L-alanyl-gamma-D-glutamyl-meso-2,6-diaminopimelate (R02788, EC 6.3.2.13). Catalysed by UDP-N-acetylmuramoyl-L-alanyl-D-glutamate--2,6-diaminopimelate ligase: L2Y94_17715.

Modules complete in this genome
  Lysine biosynthesis, succinyl-DAP pathway, aspartate => lysine (M00016)
